Alanine, aspartate and glutamate metabolism in Elizabethkingia miricola
Subsystem of 172045.13 (emmamglass/ProbioticsAndWomensHealth), a genome-scale metabolic model of Elizabethkingia miricola. It holds 21 reactions and 39 genes.
The model file names no subsystems; reactions are grouped by the subsystem or pathway that their identifiers have in BiGG, VMH, KEGG or MetaCyc, so a group may be only a fragment of its pathway.
Identifiers like cthm:CFE_0449 are KEGG genes, often of other species, which seem to stand in for this genome's matching genes.

1. 2-Oxosuccinamate amidohydrolase, EC 3.5.1.-, 3.5.1.3
   2-Oxosuccinamate + H2O <-> Oxaloacetate + NH3  (cytosol)
   Genes: cthm:CFE_0449 or elz:FCS00_10855 or mcub:MCBB_0803

2. 2-oxoglutarate-glutamate aminotransferase, EC 2.6.1.1
   2-Oxoglutarate + L-Aspartate <-> L-Glutamate + Oxaloacetate  (cytosol)
   Genes: elz:FCS00_19790 or een:BBD30_03785 or ego:BBD34_02240

3. GOGAT, EC 1.4.1.13
   NADP + 2 L-Glutamate <-> NADPH + 2-Oxoglutarate + L-Glutamine + H+  (cytosol)
   Genes: elz:FCS00_18195 or elz:FCS00_18200

4. 2-Oxoglutaramate amidohydrolase, EC 3.5.1.-, 3.5.1.111, 3.5.1.3
   2-Oxoglutaramate + H2O <-> 2-Oxoglutarate + NH3  (cytosol)
   Genes: cthm:CFE_0449 or elz:FCS00_10855 or mcub:MCBB_0803

5. Glutamate Dehydrogenase 2, EC 1.4.1.3, 1.4.1.4
   H2O + NADP + L-Glutamate <-> NADPH + NH3 + 2-Oxoglutarate + H+  (cytosol)
   Genes: elz:FCS00_18195 or dpr:Despr_2778 or elz:FCS00_10105 or elz:FCS00_18200 or mbj:KQ51_01037

6. L-Glutamate:NAD+ oxidoreductase (deaminating), EC 1.4.1.2, 1.4.1.3, 1.4.1.4
   H2O + NAD + L-Glutamate <-> NADH + NH3 + 2-Oxoglutarate + H+  (cytosol)
   Genes: com:CMT41_08700

7. GLUN, EC 3.5.1.2, 3.5.1.38, 6.3.5.4
   H2O + L-Glutamine -> NH3 + L-Glutamate  (cytosol)
   Genes: efal:FH779_17405 or nad:NCTC11293_05111 or elb:VO54_01576 or elz:FCS00_00665 or haxi:HAALTHF_04080n or elz:FCS00_00660 or cii:CIMIT_00340

8. (S)-1-Pyrroline-5-Carboxylate:Nadp+ Oxidoreductase, EC 1.5.1.12
   2 H2O + NADP + 1-Pyrroline-5-carboxylate <-> NADPH + L-Glutamate + H+  (cytosol)
   Genes: csg:Cylst_0893 or elz:FCS00_05665 or psel:GM415_11905

9. 1-Pyrroline-5-Carboxylate Dehydrogenase, EC 1.5.1.12
   2 H2O + NAD + 1-Pyrroline-5-carboxylate <-> NADH + L-Glutamate + H+  (cytosol)
   Genes: csg:Cylst_0893 or elz:FCS00_05665 or psel:GM415_11905

10. Glucosamine--Fructose-6-Phosphate Aminotransferase (Isomerizing), EC 2.6.1.16
   L-Glutamine + D-fructose-6-phosphate <-> L-Glutamate + D-Glucosamine phosphate  (cytosol)
   Genes: elz:FCS00_14850 or red:roselon_00100

11. Glutamate-Ammonia Ligase, EC 6.3.1.2
   ATP + NH3 + L-Glutamate -> ADP + Phosphate + L-Glutamine + H+  (cytosol)
   Genes: elb:VO54_01331

12. AS, EC 6.3.5.4
   H2O + ATP + L-Aspartate + L-Glutamine -> PPi + AMP + L-Glutamate + 2 H+ + L-Asparagine  (cytosol)
   Genes: elz:FCS00_05575

13. ASNN, EC 3.5.1.1, 3.5.1.38
   L-Asparagine + H2O -> NH3 + L-Aspartate  (cytosol)
   Genes: oan:Oant_0630 or elb:VO54_03402 or ftn:FTN_0588 or fpj:LA02_1862

14. L-Aspartate ammonia-lyase, EC 3.5.1.38, 4.3.1.1
   L-Aspartate <-> NH3 + Fumarate  (cytosol)
   Genes: nev:NTE_00759 or eao:BD94_1127

15. 2-(Nomega-L-arginino)succinate arginine-lyase (fumarate-forming), EC 4.3.2.1
   L-Argininosuccinate <-> L-Arginine + Fumarate  (cytosol)
   Genes: elz:FCS00_11675

16. Aspartate Racemase, EC 5.1.1.13
   L-Aspartate <-> D-Aspartate  (cytosol)
   Genes: elz:FCS00_07535

17. ARGSS, EC 6.3.4.5
   ATP + L-Aspartate + Citrulline -> L-Argininosuccinate + PPi + AMP + 2 H+  (cytosol)
   Genes: bbq:BLBBOR_312 or ego:BBD34_08380

18. L-ASPARTATE-OXIDASE-RXN, EC 1.4.3.16, 1.4.3.2
   H2O + O2 + L-Aspartate -> NH3 + H2O2 + Oxaloacetate  (cytosol)
   Genes: elz:FCS00_11940

19. L-Alanine:NAD+ oxidoreductase (deaminating), EC 1.4.1.1
   H2O + NAD + L-Alanine <-> NADH + NH3 + Pyruvate + H+  (cytosol)
   Genes: ego:BBD34_03535

20. Succinate-Semialdehyde Dehydrogenase (Nad(P)+), EC 1.2.1.16, 1.2.1.79
   4-Oxobutanoate + H2O + NADP <-> NADPH + Succinate + 2 H+  (cytosol)
   Genes: ego:BBD34_11010

21. Succinate-semialdehyde dehydrogenase, EC 1.2.1.16, 1.2.1.24
   H2O + NAD + 4-Oxobutanoate <-> NADH + Succinate + 2 H+  (cytosol)
   Genes: ego:BBD34_11010